Organism: Mus musculus (translated from human by orthology)
Evidence: text mining, prediction, high-throughput screens or automatic expansion of pathway diagrams; not curated as such by hand

Text-mined or predicted regulation:
- E2f1 (Transcription factor E2F1) regulates transcription of [this gene product] [PAZAR, DoRothEA confidence D; PMID 21310950]
- Gata2 (Endothelial transcription factor GATA-2) regulates transcription of [this gene product] [PAZAR, DoRothEA confidence D; PMID 21808000]
- Runx1 regulates transcription of [this gene product] [PAZAR, DoRothEA confidence D; PMID 20019798]
- Transcription factors without a cited paper, each regulates transcription of [this gene product]: Batf, Ebf1 [ENCODE-proximal]; Cebpa [ARACNe-GTEx, PAZAR, DoRothEA confidence D]; Ets1, Foxa1, Gata3, Hnf4a, Stat1 [PAZAR, DoRothEA confidence D]; Fos, Tfap2c [HOCOMOCO, PAZAR, DoRothEA confidence C]; Spi1 [ARACNe-GTEx, ENCODE-proximal, PAZAR, DoRothEA confidence D]; Vdr [JASPAR, PAZAR, DoRothEA confidence C]

Target: Ptafr
Identifier: Q62035
Protein name: Platelet-activating factor receptor